Organism: Lolium perenne
Source: MapMan bin assignment (PLAZA 5.0)

Genes assigned to this bin (3):
- V3.Lp_chr3_0G8602
- V3.Lp_chr5_0G13626
- V3.Lp_chr5_0G15862

MapMan bin: Protein biosynthesis > ribosome biogenesis > large ribosomal subunit (LSU) > LSU processome > pre-60S ribosomal subunit nuclear assembly > ARPF2-ARRS1 assembly complex > component ARPF2
Identifier: 17.1.2.2.1.11.1
Parent bin: Protein biosynthesis > ribosome biogenesis > large ribosomal subunit (LSU) > LSU processome > pre-60S ribosomal subunit nuclear assembly > ARPF2-ARRS1 assembly complex
